Tricarboxylic acid cycle in Mariprofundus erugo

Class: Carbohydrate metabolism. Proteins placed by automatic annotation (unreviewed entries).

Sub-pathway: isocitrate from oxaloacetate
Step 1 of 2: citrate synthase (unknown stereospecificity) (EC 2.3.3.16); citrate (Si)-synthase (EC 2.3.3.1). Genes: FEF65_12020 (A0A5R9GKI2), FEF65_02695 (A0A5R9GQT6)
  oxaloacetate + acetyl-CoA + H2O = citrate + CoA + H(+) [RHEA:16845]
Step 2 of 2: aconitate hydratase (EC 4.2.1.3). Genes: acnA (FEF65_12060, A0A5R9GMQ2)
  citrate = D-threo-isocitrate [RHEA:10336]

Sub-pathway: succinate from succinyl-CoA (ligase route)
Step 1 of 1: succinate--CoA ligase (ADP-forming) (EC 6.2.1.5); succinate--CoA ligase (GDP-forming) (EC 6.2.1.4). Genes: sucC (FEF65_06380, A0A5R9GMC0), sucD (FEF65_06385, A0A5R9GTY2)
  succinate + ATP + CoA = succinyl-CoA + ADP + phosphate [RHEA:17661]
  GTP + succinate + CoA = succinyl-CoA + GDP + phosphate [RHEA:22120]

Sub-pathway: fumarate from succinate (eukaryal route)
Step 1 of 1: succinate dehydrogenase (EC 1.3.5.1). Genes: sdhA (FEF65_11670, A0A5R9GPR8)
  a quinone + succinate = fumarate + a quinol [RHEA:40523]

Sub-pathway: (S)-malate from fumarate
Step 1 of 1: fumarate hydratase (EC 4.2.1.2). Genes: fumC (FEF65_05250, A0A5R9GNA1)
  (S)-malate = fumarate + H2O [RHEA:12460]

Not placed at a step:
Other members. Genes: sdhD (FEF65_11665, A0A5R9GGC4)
